Purine biosynthesis in Koleobacter methoxysyntrophicus NRmbB1

Genome GCF_017301615.1 (Clostridia); 15 of 20 orthologous groups present.

- PurF, Glutamine phosphoribosylpyrophosphate amidotransferase (COG0034; EC 2.4.2.14): H0A61_RS01630 (WP_206708247.1, 479 aa)
- PurD, Phosphoribosylamine-glycine ligase (COG0151; EC 6.3.4.13): H0A61_RS01610 (WP_206708244.1, 419 aa)
- PurN, Folate-dependent phosphoribosylglycinamide formyltransferase (COG0299; EC 2.1.2.2): H0A61_RS01620 (WP_206708245.1, 209 aa)
- PurL1, Phosphoribosylformylglycinamidine (FGAM) synthase, synthetase domain (COG0046; EC 6.3.5.3): H0A61_RS01635 (WP_277817226.1, 739 aa)
- PurL2, Phosphoribosylformylglycinamidine (FGAM) synthase, glutamine amidotransferase domain (COG0047; EC 6.3.5.3): H0A61_RS01640 (WP_206708248.1, 238 aa)
- PurS, Phosphoribosylformylglycinamidine (FGAM) synthase, PurS subunit (COG1828; EC 6.3.5.3): H0A61_RS01645 (WP_206708249.1, 85 aa)
- PurM, Phosphoribosylaminoimidazole (AIR) synthetase (COG0150; EC 6.3.3.1): H0A61_RS01625 (WP_206708246.1, 345 aa)
- PurE, Phosphoribosylcarboxyaminoimidazole (NCAIR) mutase (COG0041; EC 5.4.99.18): H0A61_RS01655 (WP_206708250.1, 167 aa)
- PurC, Phosphoribosylaminoimidazole-succinocarboxamide (SAICAR) synthase (COG0152; EC 6.3.2.6): H0A61_RS01650 (WP_277817227.1, 235 aa)
- PurB, Adenylosuccinate lyase (COG0015; EC 4.3.2.2): H0A61_RS12645 (WP_206707451.1, 480 aa)
- PurH, Phosphoribosylaminoimidazolecarboxamide formyltransferase (AICAR transformylase) (COG0138; EC 2.1.2.3): H0A61_RS01615 (WP_241754926.1, 515 aa)
- PurA, Adenylosuccinate synthase (COG0104; EC 6.3.4.4): H0A61_RS05130 (WP_206708890.1, 427 aa)
- GuaB, IMP dehydrogenase/GMP reductase (COG0516; EC 1.1.1.205): H0A61_RS03185 (WP_206708536.1, 481 aa)
- GuaA1, GMP synthase, glutamine amidotransferase domain (COG0518; EC 6.3.5.2): H0A61_RS08635 (WP_241754874.1, 511 aa)
- GuaA2, GMP synthase, PP-ATPase domain/subunit (COG0519; EC 6.3.5.2): H0A61_RS08635 (WP_241754874.1, 511 aa)
Not found in this genome: PurT (COG0027), PurU (COG0788), PurK (COG0026), PurP (COG1759), PurO (COG3363)
